Alanine and Aspartate Metabolism in Buchnera aphidicola str G002 Myzus persicae
Subsystem of EMBL GEMs Buchnera aphidicola str G002 Myzus persicae, a genome-scale metabolic model of Buchnera aphidicola str G002 Myzus persicae. It holds 5 reactions and 2 genes.
The model file names no subsystems; reactions are grouped by the subsystem or pathway that their identifiers have in BiGG, VMH, KEGG or MetaCyc, so a group may be only a fragment of its pathway.

1. Aspartate semialdehyde dehydrogenase  irreversible (ASADi), EC 1.2.1.11
   4-Phospho-L-aspartate + H+ + NADPH => L-Aspartate 4-semialdehyde + NADP+ + Phosphate  (cytosol)
   Genes: WP_079172793.1

2. L-asparaginase (ASNNpp), EC 3.5.1.38
   L-Asparagine + H2O => L-Aspartate + Ammonium  (periplasm)
   Genes: WP_025369162.1

3. E L-alanine-alpha-keto acid aminotransferase (ASPTA6), EC 2.6.1.12
   L-Alanine + Oxaloacetate <=> L-Aspartate + Pyruvate  (cytosol)

4. Asparagine synthase (glutamine-hydrolysing) (ASNS1), EC 6.3.5.4
   L-Aspartate + ATP + L-Glutamine + H2O => AMP + L-Asparagine + L-Glutamate + H+ + Diphosphate  (cytosol)

5. L-asparaginase (ASNN), EC 3.5.1.38
   L-Asparagine + H2O => L-Aspartate + Ammonium  (cytosol)
   Genes: WP_025369162.1